Chorismate biosynthesis in Flaviflexus ciconiae

Class: Metabolic intermediate biosynthesis. Proteins placed by automatic annotation (unreviewed entries).

Sub-pathway: chorismate from D-erythrose 4-phosphate and phosphoenolpyruvate
Step 1 of 7: 3-deoxy-7-phosphoheptulonate synthase (EC 2.5.1.54). Genes: EJ997_02415 (A0A3Q9G6E2)
  D-erythrose 4-phosphate + phosphoenolpyruvate + H2O = 7-phospho-2-dehydro-3-deoxy-D-arabino-heptonate + phosphate [RHEA:14717]
Step 2 of 7: 3-dehydroquinate synthase (EC 4.2.3.4); shikimate kinase (EC 2.7.1.71). Genes: aroB (EJ997_03290, A0A3S9PVW8)
  7-phospho-2-dehydro-3-deoxy-D-arabino-heptonate = 3-dehydroquinate + phosphate [RHEA:21968]
  shikimate + ATP = 3-phosphoshikimate + ADP + H(+) [RHEA:13121]
Step 3 of 7: 3-dehydroquinate dehydratase (EC 4.2.1.10). Genes: aroD (EJ997_10740, A0A3Q9G2Y3)
  3-dehydroquinate = 3-dehydroshikimate + H2O [RHEA:21096]
Step 6 of 7: 3-phosphoshikimate 1-carboxyvinyltransferase (EC 2.5.1.19). Genes: aroA (EJ997_07155, A0A3S9PXQ4)
  3-phosphoshikimate + phosphoenolpyruvate = 5-O-(1-carboxyvinyl)-3-phosphoshikimate + phosphate [RHEA:21256]
Step 7 of 7: chorismate synthase (EC 4.2.3.5). Genes: aroC (EJ997_03285, A0A3S9PVV1)
  5-O-(1-carboxyvinyl)-3-phosphoshikimate = chorismate + phosphate [RHEA:21020]
